# Fluorobenzoate degradation - Pseudomonas mucidolens
KEGG pathway pmud00364
Organism: Pseudomonas mucidolens (Prokaryotes > Bacteria > other Gammaproteobacteria > Pseudomonas)
The steps and any description are KEGG's general ones. This genome's genes are matched to them by orthology.
Class: Metabolism > Xenobiotics biodegradation and metabolism

## Reactions
- 2-Fluorobenzoate => 2-Fluorocyclohexadiene-cis,cis-1,2-diol-1-carboxylate. 2-Fluorobenzoate + NADH + H+ + Oxygen <=> 2-Fluorocyclohexadiene-cis,cis-1,2-diol-1-carboxylate + NAD+ (R08100, EC 1.14.12.10). Catalysed by benzoate/toluate 1,2-dioxygenase subunit alpha: benA (NCTC8068_02085); benzoate/toluate 1,2-dioxygenase subunit beta: benB (NCTC8068_02086); benzoate/toluate 1,2-dioxygenase reductase component: benC (NCTC8068_02087).
- 2-Fluorobenzoate => 6-Fluorocyclohexadiene-cis,cis-1,2-diol-1-carboxylate. 2-Fluorobenzoate + NADH + H+ + Oxygen <=> 6-Fluorocyclohexadiene-cis,cis-1,2-diol-1-carboxylate + NAD+ (R08101, EC 1.14.12.10). Catalysed by benzoate/toluate 1,2-dioxygenase subunit alpha: benA; benzoate/toluate 1,2-dioxygenase subunit beta: benB; benzoate/toluate 1,2-dioxygenase reductase component: benC.
- 3-Fluorocatechol => 2-Fluoro-cis,cis-muconate. 3-Fluorocatechol + Oxygen <=> 2-Fluoro-cis,cis-muconate (R08114, EC 1.13.11.1). Catalysed by catechol 1,2-dioxygenase: catA_2 (NCTC8068_02082), catA_1 (NCTC8068_00690).
- 5-Fluoromuconolactone => 2-Maleylacetate. 5-Fluoromuconolactone + H2O <=> 2-Maleylacetate + Hydrofluoric acid (R08120, EC 3.1.1.45). Catalysed by carboxymethylenebutenolidase: clcD_1 (NCTC8068_02745), clcD_2 (NCTC8068_03319).
- 4-Fluorocatechol => 3-Fluoro-cis,cis-muconate. 4-Fluorocatechol + Oxygen <=> 3-Fluoro-cis,cis-muconate (R08115, EC 1.13.11.1). Catalysed by catechol 1,2-dioxygenase: catA_2, catA_1.
- 3-Fluoro-cis,cis-muconate <=> 4-Fluoromuconolactone (R08116, EC 5.5.1.1). Catalysed by muconate cycloisomerase: catB (NCTC8068_02080).
- 4-Fluoromuconolactone => 2-Maleylacetate. 4-Fluoromuconolactone + H2O <=> 2-Maleylacetate + Hydrofluoric acid (R08121, EC 3.1.1.45). Catalysed by carboxymethylenebutenolidase: clcD_1, clcD_2.
- 3-Fluorobenzoate => 3-Fluorocyclohexadiene-cis,cis-1,2-diol-1-carboxylate. 3-Fluorobenzoate + NADH + Oxygen + H+ <=> 3-Fluorocyclohexadiene-cis,cis-1,2-diol-1-carboxylate + NAD+ (R08108, EC 1.14.12.10). Catalysed by benzoate/toluate 1,2-dioxygenase subunit alpha: benA; benzoate/toluate 1,2-dioxygenase subunit beta: benB; benzoate/toluate 1,2-dioxygenase reductase component: benC.
- 3-Fluorocyclohexadiene-cis,cis-1,2-diol-1-carboxylate => 3-Fluorocatechol. 3-Fluorocyclohexadiene-cis,cis-1,2-diol-1-carboxylate + NAD+ <=> 3-Fluorocatechol + NADH + CO2 + H+ (R08111, EC 1.3.1.25). Catalysed by dihydroxycyclohexadiene carboxylate dehydrogenase: xylL (NCTC8068_02088).
- 3-Fluorobenzoate => 5-Fluorocyclohexadiene-cis,cis-1,2-diol-1-carboxylate. 3-Fluorobenzoate + NADH + H+ + Oxygen <=> 5-Fluorocyclohexadiene-cis,cis-1,2-diol-1-carboxylate + NAD+ (R08109, EC 1.14.12.10). Catalysed by benzoate/toluate 1,2-dioxygenase subunit alpha: benA; benzoate/toluate 1,2-dioxygenase subunit beta: benB; benzoate/toluate 1,2-dioxygenase reductase component: benC.
- 5-Fluorocyclohexadiene-cis,cis-1,2-diol-1-carboxylate => 4-Fluorocatechol. 5-Fluorocyclohexadiene-cis,cis-1,2-diol-1-carboxylate + NAD+ <=> 4-Fluorocatechol + NADH + CO2 + H+ (R08112, EC 1.3.1.25). Catalysed by dihydroxycyclohexadiene carboxylate dehydrogenase: xylL.
- 4-Fluorobenzoate => 4-Fluorocyclohexadiene-cis,cis-1,2-diol-1-carboxylate. 4-Fluorobenzoate + NADH + H+ + Oxygen <=> 4-Fluorocyclohexadiene-cis,cis-1,2-diol-1-carboxylate + NAD+ (R08110, EC 1.14.12.10). Catalysed by benzoate/toluate 1,2-dioxygenase subunit alpha: benA; benzoate/toluate 1,2-dioxygenase subunit beta: benB; benzoate/toluate 1,2-dioxygenase reductase component: benC.
- 4-Fluorocyclohexadiene-cis,cis-1,2-diol-1-carboxylate => 4-Fluorocatechol. 4-Fluorocyclohexadiene-cis,cis-1,2-diol-1-carboxylate + NAD+ <=> 4-Fluorocatechol + NADH + CO2 + H+ (R08113, EC 1.3.1.25). Catalysed by dihydroxycyclohexadiene carboxylate dehydrogenase: xylL.
